A KEGG organism pathway
Organism: Mycolicibacterium vaccae (Prokaryotes > Bacteria > Actinomycetota > Mycolicibacterium)
Derived from the reference map by orthology, which does not show that the pathway is active here.

Reaction sequence 1 (genes listed for only part of it)
1) trans-Cinnamate => cis-3-(3-Carboxyethenyl)-3,5-cyclohexadiene-1,2-diol. trans-Cinnamate + Oxygen + NADH + H+ <=> cis-3-(3-Carboxyethenyl)-3,5-cyclohexadiene-1,2-diol + NAD+ (R06783, EC 1.14.12.19). Catalysed by 3-phenylpropionate/trans-cinnamate dioxygenase ferredoxin reductase component: MYVA_1135, MYVA_1023; 3-phenylpropionate/trans-cinnamate dioxygenase ferredoxin component: MYVA_1137.
2) cis-3-(3-Carboxyethenyl)-3,5-cyclohexadiene-1,2-diol => trans-2,3-Dihydroxycinnamate. Reaction R06785. No gene is listed for this step.
3) From the substrate of step 1: trans-Cinnamate => trans-3-Hydroxycinnamate. Reaction R06781. No gene is listed for this step.
4) trans-3-Hydroxycinnamate => trans-2,3-Dihydroxycinnamate. trans-3-Hydroxycinnamate + Oxygen + NADH + H+ <=> trans-2,3-Dihydroxycinnamate + H2O + NAD+ (R06787, EC 1.14.13.127). Catalysed by 3-(3-hydroxy-phenyl)propionate hydroxylase: mhpA (MYVA_4048).
5) trans-2,3-Dihydroxycinnamate => 2-Hydroxy-6-ketononatrienedioate. trans-2,3-Dihydroxycinnamate + Oxygen <=> 2-Hydroxy-6-ketononatrienedioate (R06788, EC 1.13.11.16). Catalysed by 2,3-dihydroxyphenylpropionate 1,2-dioxygenase: mhpB (MYVA_4047), pydA (MYVA_4677).
6) 2-Hydroxy-6-ketononatrienedioate => 2-Hydroxy-2,4-pentadienoate. 2-Hydroxy-6-ketononatrienedioate + H2O <=> 2-Hydroxy-2,4-pentadienoate + Fumarate (R06789, EC 3.7.1.14). Catalysed by 2-hydroxy-6-oxonona-2,4-dienedioate hydrolase: MYVA_4049, MYVA_3965.
7) 2-Hydroxy-2,4-pentadienoate => 4-Hydroxy-2-oxopentanoate. 2-Hydroxy-2,4-pentadienoate + H2O <=> 4-Hydroxy-2-oxopentanoate (R02601, EC 4.2.1.80). Catalysed by 2-keto-4-pentenoate hydratase: MYVA_5131.
8) 4-Hydroxy-2-oxopentanoate => Acetaldehyde. Acetaldehyde + Pyruvate <=> 4-Hydroxy-2-oxopentanoate (R00750, EC 4.1.3.39). Catalysed by 4-hydroxy 2-oxovalerate aldolase: MYVA_5129.
9) Acetaldehyde <=> Acetyl-CoA. Acetaldehyde + CoA + NAD+ <=> Acetyl-CoA + NADH + H+ (R00228, EC 1.2.1.10). Catalysed by acetaldehyde dehydrogenase: MYVA_5130.

Further reactions
- 2-(1,2-Epoxy-1,2-dihydrophenyl)acetyl-CoA <=> 2-Oxepin-2(3H)-ylideneacetyl-CoA (R09837, EC 5.3.3.18). Catalysed by 2-(1,2-epoxy-1,2-dihydrophenyl)acetyl-CoA isomerase: MYVA_1805, MYVA_1884, MYVA_3549.
- 3-Oxo-5,6-dehydrosuberyl-CoA => 5-Carboxy-2-pentenoyl-CoA. 3-Oxo-5,6-dehydrosuberyl-CoA + CoA <=> 5-Carboxy-2-pentenoyl-CoA + Acetyl-CoA (R09839, EC 2.3.1.223). Catalysed by 2-(1,2-epoxy-1,2-dihydrophenyl)acetyl-CoA isomerase: MYVA_1805, MYVA_1884, MYVA_3549.
- 5-Carboxy-2-pentenoyl-CoA => (3S)-3-Hydroxyadipyl-CoA. 5-Carboxy-2-pentenoyl-CoA + H2O <=> (3S)-3-Hydroxyadipyl-CoA (R06942, EC 4.2.1.17). Catalysed by enoyl-CoA hydratase: MYVA_4511, MYVA_3881, echA12 (MYVA_2638), echA17 (MYVA_1977).
- (3S)-3-Hydroxyadipyl-CoA => 3-Oxoadipyl-CoA. (3S)-3-Hydroxyadipyl-CoA + NAD+ <=> 3-Oxoadipyl-CoA + NADH + H+ (R06941, EC 1.1.1.157). Catalysed by 3-hydroxybutyryl-CoA dehydrogenase: fadB2 (MYVA_0639).
- 3-(2,3-Dihydroxyphenyl)propanoate => 2-Hydroxy-6-oxonona-2,4-diene-1,9-dioate. 3-(2,3-Dihydroxyphenyl)propanoate + Oxygen <=> 2-Hydroxy-6-oxonona-2,4-diene-1,9-dioate (R04376, EC 1.13.11.16). Catalysed by 2,3-dihydroxyphenylpropionate 1,2-dioxygenase: mhpB, pydA.
- 2-Hydroxy-6-oxonona-2,4-diene-1,9-dioate => Succinate + 2-Hydroxy-2,4-pentadienoate. 2-Hydroxy-2,4-pentadienoate + Succinate <=> 2-Hydroxy-6-oxonona-2,4-diene-1,9-dioate + H2O (R02603, EC 3.7.1.14). Catalysed by 2-hydroxy-6-oxonona-2,4-dienedioate hydrolase: MYVA_4049, MYVA_3965.
- 3-(3-Hydroxyphenyl)propanoic acid => 3-(2,3-Dihydroxyphenyl)propanoate. 3-(3-Hydroxyphenyl)propanoic acid + Oxygen + NADH + H+ <=> 3-(2,3-Dihydroxyphenyl)propanoate + H2O + NAD+ (R06786, EC 1.14.13.127). Catalysed by 3-(3-hydroxy-phenyl)propionate hydroxylase: mhpA.
- Phenylpropanoate => cis-3-(Carboxy-ethyl)-3,5-cyclo-hexadiene-1,2-diol. Phenylpropanoate + Oxygen + NADH + H+ <=> cis-3-(Carboxy-ethyl)-3,5-cyclo-hexadiene-1,2-diol + NAD+ (R06782, EC 1.14.12.19). Catalysed by 3-phenylpropionate/trans-cinnamate dioxygenase ferredoxin reductase component: MYVA_1135, MYVA_1023; 3-phenylpropionate/trans-cinnamate dioxygenase ferredoxin component: MYVA_1137.
- Phenylpyruvate <=> L-Phenylalanine. L-Phenylalanine + 2-Oxoglutarate <=> Phenylpyruvate + L-Glutamate (R00694, EC 2.6.1.9). Catalysed by histidinol-phosphate aminotransferase: hisC1 (MYVA_2697), hisC (MYVA_5538).
- D-Phenylalanine => Phenylpyruvate. D-Phenylalanine + H2O + Quinone <=> Phenylpyruvate + Ammonia + Hydroquinone (R01374, EC 1.4.5.1). Catalysed by D-amino-acid dehydrogenase: MYVA_4606, dadA (MYVA_4935), MYVA_5910.
- 2-Phenylacetamide => Phenylacetic acid. 2-Phenylacetamide + H2O <=> Phenylacetic acid + Ammonia (R02540, EC 3.5.1.4). Catalysed by amidase: MYVA_2132, MYVA_3387, MYVA_3648, MYVA_0904, amdA (MYVA_4459), nylA (MYVA_4933), MYVA_5751, gatA1 (MYVA_0395).
- L-Phenylalanine => 2-Phenylacetamide. L-Phenylalanine + Oxygen <=> 2-Phenylacetamide + CO2 (R00698, EC 1.11.1.21). Catalysed by catalase-peroxidase: katG (MYVA_3078), MYVA_2880.
- Phenethylamine <=> Phenylacetaldehyde. Phenethylamine + Oxygen + H2O <=> Phenylacetaldehyde + Ammonia + Hydrogen peroxide (R02613, EC 1.4.3.21, 1.4.3.4). Catalysed by monoamine oxidase: MYVA_1703, MYVA_5155, MYVA_5496; primary-amine oxidase: tynA1 (MYVA_2137), tynA2 (MYVA_3313).

Name of this pathway: Phenylalanine metabolism - Mycolicibacterium vaccae
KEGG pathway mvq00360
Class: Metabolism > Amino acid metabolism

Modules complete in this genome
- Trans-cinnamate degradation, trans-cinnamate => acetyl-CoA (M00545)
